Novobiocin biosynthesis - Klebsiella ornithinolytica S12
KEGG pathway ron00401
Organism: Klebsiella ornithinolytica S12 (Prokaryotes > Bacteria > Enterobacteria > Klebsiella)
The steps and any description are KEGG's general ones. This genome's genes are matched to them by orthology.
Class: Metabolism > Biosynthesis of other secondary metabolites

Reactions
  L-Tyrosine <=> 3-(4-Hydroxyphenyl)pyruvate. L-Tyrosine + 2-Oxoglutarate <=> 3-(4-Hydroxyphenyl)pyruvate + L-Glutamate (R00734, EC 2.6.1.1, 2.6.1.57, 2.6.1.9). Catalysed by aspartate aminotransferase: TE10_10505; histidinol-phosphate aminotransferase: TE10_19145; aromatic-amino-acid transaminase: TE10_03800.
  Prephenate => 3-(4-Hydroxyphenyl)pyruvate. Prephenate + NAD+ <=> 3-(4-Hydroxyphenyl)pyruvate + CO2 + NADH + H+ (R01728, EC 1.3.1.12). Catalysed by chorismate mutase / prephenate dehydrogenase: tyrA (TE10_21490).

Compounds on the reference map, across all species
L-Tyrosine; L-Proline; Prephenate; 3-(4-Hydroxyphenyl)pyruvate; Coumermycin A1; Novobiocin; Clorobiocin; 3-Dimethylallyl-4-hydroxyphenylpyruvate; 3-Dimethylallyl-4-hydroxymandelic acid; 3-Dimethylallyl-4-hydroxybenzoate; 3-Dimethylallyl-4-hydroxybenzaldehyde; 3-Dimethylallyl-beta-hydroxy-L-tyrosyl-[pcp]; L-Tyrosyl-[pcp]; beta-Hydroxy-L-tyrosyl-[pcp]; beta-Keto-L-tyrosyl-[pcp]; 2-Hydroxy-beta-keto-L-tyrosyl-[pcp]; 3-Amino-4,7-dihydroxycoumarin; 3-Amino-4,7-dihydroxy-8-chlorocoumarin; L-Prolyl-[pcp]; Chlorobiocic acid; Novclobiocin 105; Novclobiocin 104; Novobiocic acid; Demethyldecarbamoylnovobiocin; Decarbamoylnovobiocin; 3-Methylpyrrole-2,4-dicarboxylic acid; Coumermic acid; Coumermycin D; dTDP-5-dimethyl-L-lyxose; Pyrrole-2-carbonyl-[pcp]; 8-Demethylnovobiocic acid; 5-[[(4,7-Dihydroxy-2-oxo-2H-1-benzopyran-3-yl)amino]carbonyl]-4-methyl-1H-pyrrole-3-carboxylate

Related pathways
  Arginine and proline metabolism; Phenylalanine, tyrosine and tryptophan biosynthesis; Polyketide sugar unit biosynthesis
